Cell cycle organisation > mitosis and meiosis > meiotic recombination > meiotic crossover > class I interference-sensitive crossover pathway > accessory protein (SPO22/ZIP4)
Capsicum annuum, MapMan bin assignment (PLAZA 5.0)

Identifier: 13.3.5.5.1.5
Parent bin: Cell cycle organisation > mitosis and meiosis > meiotic recombination > meiotic crossover > class I interference-sensitive crossover pathway

Genes assigned to this bin (1):
- CAN.G1468.3
